Organism: Aspergillus alliaceus. Proteins placed by automatic annotation (unreviewed entries).

Member: phosphatidylethanolamine N-methyltransferase (EC 2.1.1.17). Genes: CHO2 (ETB97_002926, A0A8H6E4P5)
  a 1,2-diacyl-sn-glycero-3-phosphoethanolamine + S-adenosyl-L-methionine = a 1,2-diacyl-sn-glycero-3-phospho-N-methylethanolamine + S-adenosyl-L-homocysteine + H(+) [RHEA:11164]
Member: phosphatidyl-N-methylethanolamine N-methyltransferase (EC 2.1.1.71). Genes: OPI3 (ETB97_001011, A0A5N7CJ93)
  a 1,2-diacyl-sn-glycero-3-phospho-N-methylethanolamine + S-adenosyl-L-methionine = a 1,2-diacyl-sn-glycero-3-phospho-N,N-dimethylethanolamine + S-adenosyl-L-homocysteine + H(+) [RHEA:32735]
  a 1,2-diacyl-sn-glycero-3-phospho-N,N-dimethylethanolamine + S-adenosyl-L-methionine = a 1,2-diacyl-sn-glycero-3-phosphocholine + S-adenosyl-L-homocysteine + H(+) [RHEA:32739]

Pathway: phosphatidylcholine biosynthesis (phospholipid metabolism) in Aspergillus alliaceus.
